Pathway: Arginine and proline metabolism - Fructilactobacillus carniphilus
KEGG pathway fcp00330
Organism: Fructilactobacillus carniphilus (Prokaryotes > Bacteria > Bacilli > Fructilactobacillus)
Genes are placed on KEGG's reference pathway by orthology. The organism may not use every step.
Only part of this genome's gene assignments is listed here.
Class: Metabolism > Amino acid metabolism

## Reactions
* Putrescine => N-Acetylputrescine. Acetyl-CoA + Putrescine <=> CoA + N-Acetylputrescine (R01154, EC 2.3.1.57). Catalysed by diamine N-acetyltransferase: M3M37_07120.
* Creatinine => N-Methylhydantoin. Creatinine + H2O <=> N-Methylhydantoin + Ammonia (R02922, EC 3.5.4.21). Catalysed by cytosine/creatinine deaminase: codA (M3M37_05320).
